# Lysine degradation - Mycetohabitans rhizoxinica
KEGG pathway brh00310
Organism: Mycetohabitans rhizoxinica (Prokaryotes > Bacteria > Betaproteobacteria > Mycetohabitans)
Genes are placed on KEGG's reference pathway by orthology. The organism may not use every step.
Class: Metabolism > Amino acid metabolism

Reactions
* 5-Oxopentanoate <=> Glutarate. 5-Oxopentanoate + NAD+ + H2O <=> Glutarate + NADH + H+ (R02401, EC 1.2.1.20). Catalysed by succinate-semialdehyde dehydrogenase / glutarate-semialdehyde dehydrogenase: RBRH_00291, RBRH_02259.
* Crotonoyl-CoA => (S)-3-Hydroxybutanoyl-CoA. (S)-3-Hydroxybutanoyl-CoA <=> Crotonoyl-CoA + H2O (R03026, EC 4.2.1.17). Catalysed by enoyl-CoA hydratase: RBRH_02373.
* Acetoacetyl-CoA => Acetyl-CoA. 2 Acetyl-CoA <=> CoA + Acetoacetyl-CoA (R00238, EC 2.3.1.9). Catalysed by acetyl-CoA C-acetyltransferase: RBRH_03710.
* [Dihydrolipoyllysine-residue succinyltransferase] S-glutaryldihydrolipoyllysine => Glutaryl-CoA. Glutaryl-CoA + Enzyme N6-(dihydrolipoyl)lysine <=> CoA + [Dihydrolipoyllysine-residue succinyltransferase] S-glutaryldihydrolipoyllysine (R02571, EC 2.3.1.61). Catalysed by 2-oxoglutarate dehydrogenase E2 component (dihydrolipoamide succinyltransferase): RBRH_03623.
* Enzyme N6-(dihydrolipoyl)lysine => Enzyme N6-(lipoyl)lysine. Enzyme N6-(dihydrolipoyl)lysine + NAD+ <=> Enzyme N6-(lipoyl)lysine + NADH + H+ (R07618, EC 1.8.1.4). Catalysed by dihydrolipoyl dehydrogenase: RBRH_03621, RBRH_03818.
